EMBL GEMs Rhodanobacter denitrificans 2APBS1: PHAs Metabolism
Organism: Rhodanobacter denitrificans 2APBS1
10 reactions and 1 gene.
The model file names no subsystems; reactions are grouped by the subsystem or pathway that their identifiers have in BiGG, VMH, KEGG or MetaCyc, so a group may be only a fragment of its pathway.

1. 3 Hydroxyacyl ACPCoA Transacylase
   (R)-3-Hydroxydecanoyl-[acyl-carrier protein] + Coenzyme A ⇌ Acyl carrier protein + (R)-Hydroxydecanoyl-CoA  (cytosol)

2. 3 Hydroxyacyl ACPCoA Transacylase
   (R)-3-Hydroxydodecanoyl-[acyl-carrier protein] + Coenzyme A ⇌ Acyl carrier protein + (R)-3-Hydroxydodecanoyl-CoA  (cytosol)

3. 3 Hydroxyacyl ACPCoA Transacylase
   (R)-3-Hydroxytetradecanoyl-[acyl-carrier protein] + Coenzyme A ⇌ Acyl carrier protein + (R)-3-hydroxytetradecanoyl-coa  (cytosol)

4. 3 Hydroxyacyl ACPCoA Transacylase
   (R)-3-Hydroxyhexanoyl-[acyl-carrier protein] + Coenzyme A ⇌ Acyl carrier protein + (R)-Hydroxyhexanoyl-CoA  (cytosol)

5. 3 Hydroxyacyl ACPCoA Transacylase
   (R)-3-Hydroxyoctanoyl-[acyl-carrier protein] + Coenzyme A ⇌ Acyl carrier protein + (R)-Hydroxyoctanoyl-CoA  (cytosol)

6. 3R  3 Hydroxyacyl CoANADP oxidoreductase, EC 1.1.1.36
   3-Oxooctanoyl-CoA + H+ + Nicotinamide adenine dinucleotide phosphate - reduced ⇌ Nicotinamide adenine dinucleotide phosphate + (R)-Hydroxyoctanoyl-CoA  (cytosol)
   Genes: WP_015447404.1

7. 3R  3 Hydroxyacyl CoANADP oxidoreductase, EC 1.1.1.36
   3-Oxohexanoyl-CoA + H+ + Nicotinamide adenine dinucleotide phosphate - reduced ⇌ Nicotinamide adenine dinucleotide phosphate + (R)-Hydroxyhexanoyl-CoA  (cytosol)
   Genes: WP_015447404.1

8. 3R  3 Hydroxyacyl CoANADP oxidoreductase, EC 1.1.1.36
   3-Oxotetradecanoyl-CoA + H+ + Nicotinamide adenine dinucleotide phosphate - reduced ⇌ Nicotinamide adenine dinucleotide phosphate + (R)-3-hydroxytetradecanoyl-coa  (cytosol)
   Genes: WP_015447404.1

9. R  Hydroxyacyl CoANADP oxidoreductase
   3-Oxododecanoyl-CoA + H+ + Nicotinamide adenine dinucleotide phosphate - reduced ⇌ Nicotinamide adenine dinucleotide phosphate + (R)-3-Hydroxydodecanoyl-CoA  (cytosol)
   Genes: WP_015447404.1

10. 3R  3 Hydroxyacyl CoANADP oxidoreductase, EC 1.1.1.36
   3-Oxodecanoyl-CoA + H+ + Nicotinamide adenine dinucleotide phosphate - reduced ⇌ Nicotinamide adenine dinucleotide phosphate + (R)-Hydroxydecanoyl-CoA  (cytosol)
   Genes: WP_015447404.1